A KEGG organism pathway
Organism: Glossina fuscipes (tsetse fly) (Eukaryotes > Animals > Insects > Diptera)
Derived from the reference map by orthology, which does not show that the pathway is active here.

Interactions and regulation (reference wiring, genes placed by orthology)
Key: -> activation, -| inhibition, => induced expression, =| repressed expression, --- binding, -+- dissociation, ..> indirect effect, -/- lost interaction, ... state change.
Nfs1 -> 119631797 [TST]/119635109 [TST]
119631797 [TST]/119635109 [TST] -> Uba4
Ctu1 -> Ctu2
Nfs1 -> Uba4
Urm1 -> Uba4
Mocs2B --- Uba4; Mocs2A

Genes
Nfs1 (119640374): cysteine desulfurase, mitochondrial [K04487; EC 2.8.1.7]
119631797: rhodanese domain-containing protein CG4456 [K01011; EC 2.8.1.1, 2.8.1.2]
119635109: rhodanese domain-containing protein CG4456 [K01011; EC 2.8.1.1, 2.8.1.2]
Urm1 (119634412): ubiquitin-related modifier 1 homolog [K12161]
Uba4 (119643237): adenylyltransferase and sulfurtransferase MOCS3 [K11996; EC 2.7.7.80, 2.8.1.11]
Ctu1 (119636530): cytoplasmic tRNA 2-thiolation protein 1 [K14168; EC 2.7.7.-]
Ctu2 (119642337): cytoplasmic tRNA 2-thiolation protein 2 [K14169]
Mocs2A (119640865): molybdopterin synthase sulfur carrier subunit [K21232]
Mocs2B (119640864): molybdopterin synthase catalytic subunit [K03635; EC 2.8.1.12]

This pathway is Sulfur relay system - Glossina fuscipes (tsetse fly).
KEGG pathway gfs04122
Class: Genetic Information Processing > Folding, sorting and degradation
